A KEGG organism pathway
Organism: Oryctolagus cuniculus (rabbit) (Eukaryotes > Animals > Mammals > Lagomorpha)
Projected from a reference pathway through KEGG orthologs, so not all of it need apply to this organism.

Reaction sequence 1:
1. beta-D-Glucose 6-phosphate => D-Glucono-1,5-lactone 6-phosphate. beta-D-Glucose 6-phosphate + NADP+ <=> D-Glucono-1,5-lactone 6-phosphate + NADPH + H+ (R02736, EC 1.1.1.363, 1.1.1.49). Catalysed by glucose-6-phosphate 1-dehydrogenase: G6PD (100328765); hexose-6-phosphate dehydrogenase: H6PD (100357500). Alternatively: beta-D-Glucose 6-phosphate + NAD+ <=> D-Glucono-1,5-lactone 6-phosphate + NADH + H+ (R10907, EC 1.1.1.363). Catalysed by glucose-6-phosphate 1-dehydrogenase: G6PD.
2. D-Glucono-1,5-lactone 6-phosphate => 6-Phospho-D-gluconate. D-Glucono-1,5-lactone 6-phosphate + H2O <=> 6-Phospho-D-gluconate (R02035, EC 3.1.1.31). Catalysed by hexose-6-phosphate dehydrogenase: H6PD.
3. 6-Phospho-D-gluconate => D-Ribulose 5-phosphate. 6-Phospho-D-gluconate + NADP+ <=> D-Ribulose 5-phosphate + CO2 + NADPH + H+ (R01528, EC 1.1.1.44). Catalysed by 6-phosphogluconate dehydrogenase: 103350833, PGD (100353441). Alternatively: 6-Phospho-D-gluconate + NAD+ <=> D-Ribulose 5-phosphate + CO2 + NADH + H+ (R10221, EC 1.1.1.343). Catalysed by 6-phosphogluconate dehydrogenase: 103350833, PGD.
4. D-Ribulose 5-phosphate <=> D-Xylulose 5-phosphate (R01529, EC 5.1.3.1). Catalysed by ribulose-phosphate 3-epimerase: RPE (100342117).
5. From the product of step 3: D-Ribulose 5-phosphate <=> D-Ribose 5-phosphate. D-Ribose 5-phosphate <=> D-Ribulose 5-phosphate (R01056, EC 5.3.1.6). Catalysed by ribose 5-phosphate isomerase A: 100337939, 103345493, RPIA (100347639), 103347291.
6. D-Ribose 5-phosphate + D-Xylulose 5-phosphate <=> Sedoheptulose 7-phosphate + D-Glyceraldehyde 3-phosphate. Sedoheptulose 7-phosphate + D-Glyceraldehyde 3-phosphate <=> D-Ribose 5-phosphate + D-Xylulose 5-phosphate (R01641, EC 2.2.1.1). Catalysed by transketolase: 103345583, TKTL1 (100354239), TKTL2 (100348272), TKT (100350406).
7. Sedoheptulose 7-phosphate + D-Glyceraldehyde 3-phosphate <=> D-Erythrose 4-phosphate + D-Fructose 6-phosphate (R08575, EC 2.2.1.2). Catalysed by transaldolase: TALDO1 (127486227).
8. D-Erythrose 4-phosphate + D-Xylulose 5-phosphate <=> D-Fructose 6-phosphate + D-Glyceraldehyde 3-phosphate. D-Fructose 6-phosphate + D-Glyceraldehyde 3-phosphate <=> D-Erythrose 4-phosphate + D-Xylulose 5-phosphate (R01067, EC 2.2.1.1). Catalysed by transketolase: 103345583, TKTL1, TKTL2, TKT.
9. D-Fructose 6-phosphate <=> alpha-D-Glucose 6-phosphate. alpha-D-Glucose 6-phosphate <=> D-Fructose 6-phosphate (R13199, EC 5.3.1.9). Catalysed by glucose-6-phosphate isomerase: GPI (100008744).
10. alpha-D-Glucose 6-phosphate <=> beta-D-Glucose 6-phosphate (R02739, EC 5.3.1.9). Catalysed by glucose-6-phosphate isomerase: GPI.

Further reactions:
- D-Fructose 1,6-bisphosphate <=> D-Glyceraldehyde 3-phosphate. D-Fructose 1,6-bisphosphate <=> Glycerone phosphate + D-Glyceraldehyde 3-phosphate (R01068, EC 4.1.2.13). Catalysed by fructose-bisphosphate aldolase, class I: ALDOB (100328925), ALDOC (100346653).
- D-Ribose 5-phosphate <=> 5-Phospho-alpha-D-ribose 1-diphosphate. ATP + D-Ribose 5-phosphate <=> AMP + 5-Phospho-alpha-D-ribose 1-diphosphate (R01049, EC 2.7.6.1). Catalysed by ribose-phosphate pyrophosphokinase: PRPS1 (100355404), PRPS1L1 (100357904).
- alpha-D-Glucose 6-phosphate <=> beta-D-Fructose 6-phosphate (R02740, EC 5.3.1.9). Catalysed by glucose-6-phosphate isomerase: GPI.
- D-Gluconic acid => 6-Phospho-D-gluconate. ATP + D-Gluconic acid <=> ADP + 6-Phospho-D-gluconate (R01737, EC 2.7.1.12). Catalysed by gluconokinase: IDNK (100354229).
- D-Glycerate => 2-Phospho-D-glycerate. D-Glycerate + ATP <=> 2-Phospho-D-glycerate + ADP (R08572, EC 2.7.1.165). Catalysed by glycerate 2-kinase: GLYCTK (100346884).
- D-Glucono-1,5-lactone => D-Gluconic acid. D-Glucono-1,5-lactone + H2O <=> D-Gluconic acid (R01519, EC 3.1.1.17). Catalysed by gluconolactonase: RGN (100008619).
- D-Ribose <=> D-Ribose 5-phosphate. ATP + D-Ribose <=> ADP + D-Ribose 5-phosphate (R01051, EC 2.7.1.15). Catalysed by ribokinase: RBKS (100347724).
- alpha-D-Ribose 1-phosphate <=> D-Ribose 5-phosphate (R01057, EC 5.4.2.2, 5.4.2.7). Catalysed by phosphoglucomutase: PGM1 (100009155); phosphoglucomutase / phosphopentomutase: PGM2 (100351563).
- 2-Deoxy-D-ribose 1-phosphate <=> 2-Deoxy-D-ribose 5-phosphate (R02749, EC 5.4.2.7). Catalysed by phosphoglucomutase / phosphopentomutase: PGM2.
- 2-Deoxy-D-ribose 5-phosphate <=> D-Glyceraldehyde 3-phosphate. 2-Deoxy-D-ribose 5-phosphate <=> D-Glyceraldehyde 3-phosphate + Acetaldehyde (R01066, EC 4.1.2.4). Catalysed by deoxyribose-phosphate aldolase: DERA (100345419).
- Deoxyribose <=> 2-Deoxy-D-ribose 5-phosphate. 2-Deoxy-D-ribose 5-phosphate + ADP <=> Deoxyribose + ATP (R02750, EC 2.7.1.15). Catalysed by ribokinase: RBKS.

The pathway described above: Pentose phosphate pathway - Oryctolagus cuniculus (rabbit)
KEGG pathway ocu00030
Class: Metabolism > Carbohydrate metabolism

The pentose phosphate pathway is a process of glucose turnover that produces NADPH as reducing equivalents and pentoses as essential parts of nucleotides. There are two different phases in the pathway. One is irreversible oxidative phase in which glucose-6P is converted to ribulose-5P by oxidative decarboxylation, and NADPH is generated. The other is reversible non-oxidative phase in which phosphorylated sugars are interconverted to generate xylulose-5P, ribulose-5P, and ribose-5P. Phosphoribosyl pyrophosphate (PRPP) formed from ribose-5P is an activated compound used in the biosynthesis of histidine and purine/pyrimidine nucleotides. This pathway map also shows the Entner-Doudoroff pathway where 6-P-gluconate is dehydrated and then cleaved into pyruvate and glyceraldehyde-3P.

Modules complete in this genome:
- Pentose phosphate pathway (Pentose phosphate cycle) (M00004)
- PRPP biosynthesis, ribose-5P => PRPP (M00005)
- Pentose phosphate pathway, oxidative phase, glucose-6P => ribulose-5P (M00006)
- Pentose phosphate pathway, non-oxidative phase, fructose-6P => ribose-5P (M00007)
